Tetrahydrofolate interconversion in Vreelandella songnenensis

Class: One-carbon metabolism. Proteins placed by automatic annotation (unreviewed entries).

Member: glycine hydroxymethyltransferase (EC 2.1.2.1). Genes: glyA (B0H98_1128, A0A2T0UTY7), glyA (B0H98_104174, A0A2T0V3X5)
  (6R)-5,10-methylene-5,6,7,8-tetrahydrofolate + glycine + H2O = (6S)-5,6,7,8-tetrahydrofolate + L-serine [RHEA:15481]
Member: methylenetetrahydrofolate reductase (NADH) (EC 1.5.1.54); methylenetetrahydrofolate reductase [NAD(P)H] (EC 1.5.1.20). Genes: B0H98_11617 (A0A2T0ULR4)
  (6S)-5-methyl-5,6,7,8-tetrahydrofolate + NAD(+) = (6R)-5,10-methylene-5,6,7,8-tetrahydrofolate + NADH + H(+) [RHEA:19821]
Member: methylenetetrahydrofolate dehydrogenase (NADP(+)) (EC 1.5.1.5); methenyltetrahydrofolate cyclohydrolase (EC 3.5.4.9). Genes: folD (B0H98_102182, A0A2T0V679)
  (6R)-5,10-methylene-5,6,7,8-tetrahydrofolate + NADP(+) = (6R)-5,10-methenyltetrahydrofolate + NADPH [RHEA:22812]
  (6R)-5,10-methenyltetrahydrofolate + H2O = (6R)-10-formyltetrahydrofolate + H(+) [RHEA:23700]
